Gluconeogenesis in Grimontia indica

Class: Carbohydrate biosynthesis. Proteins placed by automatic annotation (unreviewed entries).

Member: pyruvate, water dikinase (EC 2.7.9.2). Genes: D515_04662 (R1GLP1)
  pyruvate + ATP + H2O = phosphoenolpyruvate + AMP + phosphate + 2 H(+) [RHEA:11364]
Member: glucose-6-phosphate isomerase (EC 5.3.1.9). Genes: pgi (D515_02048, R1IEE8)
  alpha-D-glucose 6-phosphate = beta-D-fructose 6-phosphate [RHEA:11816]
Member: triose-phosphate isomerase (EC 5.3.1.1). Genes: tpiA (D515_01604, R1GZS2)
  D-glyceraldehyde 3-phosphate = dihydroxyacetone phosphate [RHEA:18585]
Member: phosphoenolpyruvate carboxykinase (ATP) (EC 4.1.1.49). Genes: pckA (D515_02224, R1IUM1)
  oxaloacetate + ATP = phosphoenolpyruvate + ADP + CO2 [RHEA:18617]
